MapMan bin: Phytohormone action > gibberellin > biosynthesis > ent-kaurenoic acid oxidase
Species: Quercus lobata
Database: MapMan bin assignment (PLAZA 5.0)
Identifier: 11.6.1.4
Parent bin: Phytohormone action > gibberellin > biosynthesis

Genes assigned to this bin (2):
- LOC115974246 (ent-kaurene oxidase, chloroplastic-like)
- LOC115977868 (ent-kaurene oxidase, chloroplastic-like)
